Organism: Homo sapiens

Predicted complexes listed under this subunit:
- BLK, [this subunit] [hu.MAP3]

Subunit: EPB41L4A